# Pentose and glucuronate interconversions - Streptomyces broussonetiae
KEGG pathway sbro00040
Organism: Streptomyces broussonetiae (Prokaryotes > Bacteria > Actinomycetota > Streptomyces)
Genes are placed on KEGG's reference pathway by orthology. The organism may not use every step.
Only part of this genome's gene assignments is listed here.
Class: Metabolism > Carbohydrate metabolism

## Reactions
  D-Xylulose <=> D-Xylulose 5-phosphate. ATP + D-Xylulose <=> ADP + D-Xylulose 5-phosphate (R01639, EC 2.7.1.17). Catalysed by xylulokinase: xylB (GQF42_07895), GQF42_15295.
  D-Glucose 1-phosphate => UDP-glucose. UTP + D-Glucose 1-phosphate <=> Diphosphate + UDP-glucose (R00289, EC 2.7.7.9). Catalysed by UTP--glucose-1-phosphate uridylyltransferase: galU (GQF42_09120), galU (GQF42_19700).
  L-Xylulose <=> L-Lyxose (R01906, EC 5.3.1.-). Catalysed by L-rhamnose isomerase / sugar isomerase: rhaI (GQF42_39050).
  D-Xylose <=> D-Xylulose (R01432, EC 5.3.1.5). Catalysed by xylose isomerase: xylA (GQF42_07890).
  D-Ribulose 5-phosphate <=> D-Xylulose 5-phosphate (R01529, EC 5.1.3.1). Catalysed by ribulose-phosphate 3-epimerase: rpe (GQF42_09940).
  D-Ribulose 1-phosphate <=> Glycerone phosphate + Glycolaldehyde (R12696, EC 4.1.2.17). Catalysed by L-fuculose-phosphate aldolase: GQF42_12045.
